Pathway: Lysine biosynthesis - Citrobacter rodentium
KEGG pathway cro00300
Organism: Citrobacter rodentium (Prokaryotes > Bacteria > Enterobacteria > Citrobacter)
Derived from the reference map by orthology, which does not show that the pathway is active here.
Class: Metabolism > Amino acid metabolism

Lysine biosynthesis, succinyl-DAP pathway, aspartate => lysine (module M00016, complete in this genome)
1. L-Aspartate => 4-Phospho-L-aspartate. ATP + L-Aspartate <=> ADP + 4-Phospho-L-aspartate (R00480, EC 2.7.2.4). Catalysed by aspartate kinase: lysC (ROD_37261); bifunctional aspartokinase / homoserine dehydrogenase 1: thrA (ROD_00011); bifunctional aspartokinase / homoserine dehydrogenase 2: metL (ROD_38031).
2. 4-Phospho-L-aspartate => L-Aspartate 4-semialdehyde. L-Aspartate 4-semialdehyde + Orthophosphate + NADP+ <=> 4-Phospho-L-aspartate + NADPH + H+ (R02291, EC 1.2.1.11). Catalysed by aspartate-semialdehyde dehydrogenase: asd (ROD_43921).
3. L-Aspartate 4-semialdehyde => (2S,4S)-4-Hydroxy-2,3,4,5-tetrahydrodipicolinate. L-Aspartate 4-semialdehyde + Pyruvate <=> (2S,4S)-4-Hydroxy-2,3,4,5-tetrahydrodipicolinate + H2O (R10147, EC 4.3.3.7). Catalysed by 4-hydroxy-tetrahydrodipicolinate synthase: ROD_03521, dapA (ROD_15151), dapA (ROD_24271), ROD_25161.
4. (2S,4S)-4-Hydroxy-2,3,4,5-tetrahydrodipicolinate => 2,3,4,5-Tetrahydrodipicolinate. 2,3,4,5-Tetrahydrodipicolinate + NAD+ + H2O <=> (2S,4S)-4-Hydroxy-2,3,4,5-tetrahydrodipicolinate + NADH + H+ (R04198, EC 1.17.1.8). Catalysed by 4-hydroxy-tetrahydrodipicolinate reductase: dapB (ROD_00341). Alternatively: 2,3,4,5-Tetrahydrodipicolinate + NADP+ + H2O <=> (2S,4S)-4-Hydroxy-2,3,4,5-tetrahydrodipicolinate + NADPH + H+ (R04199, EC 1.17.1.8). Catalysed by 4-hydroxy-tetrahydrodipicolinate reductase: dapB.
5. 2,3,4,5-Tetrahydrodipicolinate => N-Succinyl-2-L-amino-6-oxoheptanedioate. Succinyl-CoA + 2,3,4,5-Tetrahydrodipicolinate + H2O <=> CoA + N-Succinyl-2-L-amino-6-oxoheptanedioate (R04365, EC 2.3.1.117). Catalysed by 2,3,4,5-tetrahydropyridine-2,6-dicarboxylate N-succinyltransferase: dapD (ROD_01691).
6. N-Succinyl-2-L-amino-6-oxoheptanedioate <=> N-Succinyl-LL-2,6-diaminoheptanedioate. N-Succinyl-LL-2,6-diaminoheptanedioate + 2-Oxoglutarate <=> N-Succinyl-2-L-amino-6-oxoheptanedioate + L-Glutamate (R04475, EC 2.6.1.17). Catalysed by acetylornithine/N-succinyldiaminopimelate aminotransferase: argD (ROD_44501).
7. N-Succinyl-LL-2,6-diaminoheptanedioate => LL-2,6-Diaminoheptanedioate. N-Succinyl-LL-2,6-diaminoheptanedioate + H2O <=> Succinate + LL-2,6-Diaminoheptanedioate (R02734, EC 3.5.1.18). Catalysed by succinyl-diaminopimelate desuccinylase: dapE (ROD_24201).
8. LL-2,6-Diaminoheptanedioate <=> meso-2,6-Diaminoheptanedioate (R02735, EC 5.1.1.7). Catalysed by diaminopimelate epimerase: dapF (ROD_39421).
9. meso-2,6-Diaminoheptanedioate => L-Lysine. meso-2,6-Diaminoheptanedioate <=> L-Lysine + CO2 (R00451, EC 4.1.1.20). Catalysed by diaminopimelate decarboxylase: lysA (ROD_28821).

Further reactions
* meso-2,6-Diaminoheptanedioate => UDP-N-acetylmuramoyl-L-alanyl-gamma-D-glutamyl-meso-2,6-diaminopimelate. ATP + UDP-N-acetylmuramoyl-L-alanyl-D-glutamate + meso-2,6-Diaminoheptanedioate <=> ADP + Orthophosphate + UDP-N-acetylmuramoyl-L-alanyl-gamma-D-glutamyl-meso-2,6-diaminopimelate (R02788, EC 6.3.2.13). Catalysed by UDP-N-acetylmuramoyl-L-alanyl-D-glutamate--2,6-diaminopimelate ligase: murE (ROD_00911).
* UDP-N-acetylmuramoyl-L-alanyl-gamma-D-glutamyl-meso-2,6-diaminopimelate => UDP-N-acetylmuramoyl-L-alanyl-D-glutamyl-6-carboxy-L-lysyl-D-alanyl-D-alanine. ATP + UDP-N-acetylmuramoyl-L-alanyl-gamma-D-glutamyl-meso-2,6-diaminopimelate + D-Alanyl-D-alanine <=> ADP + Orthophosphate + UDP-N-acetylmuramoyl-L-alanyl-D-glutamyl-6-carboxy-L-lysyl-D-alanyl-D-alanine (R04617, EC 6.3.2.10). Catalysed by UDP-N-acetylmuramoyl-tripeptide--D-alanyl-D-alanine ligase: murF (ROD_00921).
* L-Homoserine <=> L-Aspartate 4-semialdehyde. L-Homoserine + NAD+ <=> L-Aspartate 4-semialdehyde + NADH + H+ (R01773, EC 1.1.1.3). Catalysed by bifunctional aspartokinase / homoserine dehydrogenase 1: thrA; bifunctional aspartokinase / homoserine dehydrogenase 2: metL.
* L-Homoserine <=> L-Aspartate 4-semialdehyde. L-Homoserine + NADP+ <=> L-Aspartate 4-semialdehyde + NADPH + H+ (R01775, EC 1.1.1.3). Catalysed by bifunctional aspartokinase / homoserine dehydrogenase 1: thrA; bifunctional aspartokinase / homoserine dehydrogenase 2: metL.

Modules complete in this genome
* Lysine biosynthesis, succinyl-DAP pathway, aspartate => lysine (M00016)
